Target: Clec4a3
Organism: Rattus norvegicus (translated from human by orthology)
Evidence: text mining, prediction, high-throughput screens or automatic expansion of pathway diagrams; not curated as such by hand
Identifier: E9PT25

Text-mined or predicted regulation:
- Transcription factors without a cited paper, each regulates transcription of Clec4a3: A0A8I5ZMQ8 [PAZAR, DoRothEA confidence D]